Citrulline biosynthesis

Organism: Coffea canephora
Source: Plant Reactome R-CCN-1119495; GO: L-citrulline biosynthetic process (GO:0019240)

Inferred computationally, by protein orthology, from the curated rice pathway; names of forms and residue numbers follow that pathway's proteins.

Part of: Amino acid biosynthesis

Steps, following the curated links (steps without a link are placed after those that make their inputs):

Step 1. Glutaminase
Reaction: L-Gln + H2O => L-Glu + NH3
Location: cytosol
Enzyme or catalyst: glutaminase, glutaminase activity (EC 3.5.1.2)
Where:
  L-Gln = L-glutamine zwitterion
  L-Glu = L-glutamate(1-)
  glutaminase = any of GSCOC_T00037437001, GSCOC_T00036503001
Leads to: step 2

Step 2. glutamate 5-kinase
Reaction: L-Glu + ATP => L-glutamate-5-phosphate + ADP
Location: cytosol
Enzyme or catalyst: GSCOC_T00023469001, glutamate 5-kinase activity (EC 2.7.2.11)
Where:
  L-glutamate-5-phosphate = L-gamma-glutamyl phosphate
Leads to: step 3

Step 3. glutamate-5-semialdehyde dehydrogenase
Reaction: L-glutamate-5-phosphate + NADPH + H+ => L-Glu5S + Pi + NADP+
Location: cytosol
Enzyme or catalyst: GSCOC_T00023469001, glutamate-5-semialdehyde dehydrogenase (NADP+) activity (EC 1.2.1.41)
Where:
  L-Glu5S = L-glutamic 5-semialdehyde zwitterion
Leads to: step 5
Leads on, in another pathway, to: ornithine aminotransferase (in Proline biosynthesis V (from arginine))

Step 4. arginase
Reaction: L-Arg + H2O => L-Orn + Urea
Location: cytosol
Enzyme or catalyst: GSCOC_T00015124001, arginase activity (EC 3.5.3.1)
Where:
  L-Arg = L-argininium(1+)
  L-Orn = L-ornithinium(1+)
Leads to: step 5, step 6
Leads on, in another pathway, to: ornithine carbamoyltransferase (in Proline biosynthesis V (from arginine)); ornithine aminotransferase (in Proline biosynthesis V (from arginine)); Conversion of L-Ornithine to L-citrulline (in Arginine biosynthesis)

Step 5. ornithine aminotransferase (L-glutamate-5-semialdehyde to L-ornithine)
Reaction: L-Glu + L-Glu5S => L-Orn + 2OG
Location: cytosol
Where:
  2OG = 2-oxoglutarate(2-)
Follows, from another pathway: ornithine carbamoyltransferase (in Proline biosynthesis V (from arginine))

Step 6. ornithine carbamoyltransferase (L-ornithine to L-citrulline)
Reaction: L-Orn + CAP => L-Cit + Pi
Location: cytosol
Where:
  CAP = carbamoyl phosphate(2-)
  L-Cit = L-citrulline zwitterion
Follows, from another pathway: Synthesis of L-Ornithine catalyzed by acetyltransferase (in Arginine biosynthesis); Synthesis of L-Ornithine catalyzed by deacetylase (in Arginine biosynthesis); ornithine aminotransferase (in Proline biosynthesis V (from arginine))

Step 7. Proline dehydrogenase
Reaction: FAD + L-Pro => FADH2 + 1PYR-5COOH
Location: mitochondrial matrix
Enzyme or catalyst: GSCOC_T00039748001, proline dehydrogenase activity (EC 1.5.5.2)
Where:
  L-Pro = L-proline zwitterion
  1PYR-5COOH = (S)-1-pyrroline-5-carboxylate
Leads on, in another pathway, to: 1-pyrroline-5-carboxylate dehydrogenase (in Proline degradation)

Participating genes (5): GSCOC_T00015124001, GSCOC_T00023469001, GSCOC_T00036503001, GSCOC_T00037437001, GSCOC_T00039748001